guanosine ribonucleotides de novo biosynthesis

Organism: Zea mays NC350
Source: MaizeGDB_E2P2_NC350 E2P2 pathway table (computationally predicted pathway/genome database)

Steps:
1. IMP + H2O + NAD+ <=> XMP + NADH + H+ (EC 1.1.1.205; IMP-DEHYDROG-RXN)
   enzyme: IMP dehydrogenase, encoded by Zm00036ab059140, Zm00036ab061400, Zm00036ab091910, Zm00036ab196920, Zm00036ab219220
2. XMP + H2O + L-glutamine + ATP => 2 H+ + L-glutamate + GMP + diphosphate + AMP (EC 6.3.5.2; GMP-SYN-GLUT-RXN)
   enzyme: GMP synthase (glutamine-hydrolyzing), encoded by Zm00036ab447610
3. ATP + GMP <=> ADP + GDP (EC 2.7.4.8; GUANYL-KIN-RXN)
   enzyme: guanylate kinase, encoded by Zm00036ab015700, Zm00036ab423230
4. ATP + GDP => ADP + GTP (EC 2.7.4.6; GDPKIN-RXN)
   enzyme: nucleoside-diphosphate kinase, encoded by Zm00036ab024120, Zm00036ab084440, Zm00036ab170910, Zm00036ab187980, Zm00036ab306970, Zm00036ab355720, Zm00036ab422480, Zm00036ab422650

Genes (16): Zm00036ab059140, Zm00036ab061400, Zm00036ab091910, Zm00036ab196920, Zm00036ab219220, Zm00036ab447610, Zm00036ab015700, Zm00036ab423230, Zm00036ab024120, Zm00036ab084440, Zm00036ab170910, Zm00036ab187980, Zm00036ab306970, Zm00036ab355720, Zm00036ab422480, Zm00036ab422650

Identifier: PWY-7221
Pathway class: Purine Riboucleotide De Novo Biosynthesis
Linked pathways: IMP -> Inosine-5'-phosphate Biosynthesis; GDP -> guanosine deoxyribonucleotides de novo biosynthesis I; GTP -> guanosine deoxyribonucleotides de novo biosynthesis II
Evidence in the reference record: experimental

Summary (from the reference record of this pathway):
The first purine nucleotide that is synthesized de novo is IMP. IMP is converted to XMP by the enzyme inosine 5'-monophosphate dehydrogenase, and the latter is converted to the first guanosine nucleotide, GMP, by the action of GMP synthetase, an enzyme that can use either glutamine or ammonia as substrate. GMP is phosphorylated to GDP and subsequently to GTP by the enzymes guanylate kinase and nucleoside diphosphate kinase, respectively. In bacterial systems genetic studies indicate that the majority of de novo purine biosynthetic genes are unlinked but may act as a single unit of regulation controlled by the `purR' repressor protein [PMID 2404765].
